Threonine and Lysine Metabolism in Alkalibacillus haloalkaliphilus C5
Subsystem of EMBL GEMs Alkalibacillus haloalkaliphilus C5, a genome-scale metabolic model of Alkalibacillus haloalkaliphilus C5. It holds 14 reactions and 13 genes.
The model file names no subsystems; reactions are grouped by the subsystem or pathway that their identifiers have in BiGG, VMH, KEGG or MetaCyc, so a group may be only a fragment of its pathway.

- L-Aspartate + ATP <-> 4-Phospho-L-aspartate + ADP in the cytosol. Aspartate kinase (EC 2.7.2.4), encoded by WP_017186070.1 or WP_017186448.1.
- L-Aspartate 4-semialdehyde + Nicotinamide adenine dinucleotide phosphate + Phosphate <-> 4-Phospho-L-aspartate + H+ + Nicotinamide adenine dinucleotide phosphate - reduced in the cytosol. Aspartate-semialdehyde dehydrogenase (EC 1.2.1.11), no gene assigned.
- L-Allo-threonine + Nicotinamide adenine dinucleotide phosphate <-> L-2-Amino-3-oxobutanoate + H+ + Nicotinamide adenine dinucleotide phosphate - reduced in the cytosol. L-allo-threonine dehydrogenase (EC 1.1.1.381), encoded by WP_017187139.1.
- L-Homoserine + Nicotinamide adenine dinucleotide phosphate <-> L-Aspartate 4-semialdehyde + H+ + Nicotinamide adenine dinucleotide phosphate - reduced in the cytosol. Homoserine dehydrogenase (NADPH) (EC 1.1.1.3), encoded by WP_017185186.1.
- L-Aspartate 4-semialdehyde + Pyruvate -> 2,3-Dihydrodipicolinate + H+ + 2 H2O in the cytosol. Dihydrodipicolinate synthase, encoded by WP_017185780.1 or WP_017186069.1 or WP_017187471.1.
- 2,3-Dihydrodipicolinate + H+ + Nicotinamide adenine dinucleotide phosphate - reduced -> Nicotinamide adenine dinucleotide phosphate + 2,3,4,5-Tetrahydrodipicolinate in the cytosol. Dihydrodipicolinate reductase (NADPH) (EC 1.3.1.26), encoded by WP_017186001.1.
- H2O + Succinyl-CoA + 2,3,4,5-Tetrahydrodipicolinate -> Coenzyme A + N-Succinyl-2-L-amino-6-oxoheptanedioate in the cytosol. Tetrahydrodipicolinate succinylase (EC 2.3.1.117), encoded by WP_017186516.1.
- 2-Oxoglutarate + N-Succinyl-LL-2,6-diaminoheptanedioate <-> L-Glutamate + N-Succinyl-2-L-amino-6-oxoheptanedioate in the cytosol. Succinyldiaminopimelate transaminase (EC 2.6.1.17), no gene assigned.
- ATP + L-Homoserine -> ADP + H+ + O-Phospho-L-homoserine in the cytosol. Homoserine kinase (EC 2.7.1.39), no gene assigned.
- H2O + O-Phospho-L-homoserine -> Phosphate + L-Threonine in the cytosol. Threonine synthase (EC 4.2.3.1), encoded by WP_017186167.1.
- H2O + N-Succinyl-LL-2,6-diaminoheptanedioate -> LL-2,6-Diaminoheptanedioate + Succinate in the cytosol. Succinyl-diaminopimelate desuccinylase (EC 3.5.1.18), encoded by WP_029424952.1.
- LL-2,6-Diaminoheptanedioate <-> Meso-2,6-Diaminoheptanedioate in the cytosol. Diaminopimelate epimerase (EC 5.1.1.7), no gene assigned.
- Meso-2,6-Diaminoheptanedioate + H+ -> CO2 + L-Lysine in the cytosol. Diaminopimelate decarboxylase (EC 4.1.1.20), encoded by WP_017184963.1.
- H+ + L-Lysine -> 1,5-Diaminopentane + CO2 in the cytosol. Lysine decarboxylase (EC 4.1.1.18), encoded by WP_017185072.1.

Genes: WP_017186070.1, WP_017186448.1, WP_017187139.1, WP_017184963.1, WP_017186001.1, WP_017185780.1, WP_017186069.1, WP_017187471.1, WP_017185186.1, WP_017185072.1, WP_029424952.1, WP_017186516.1, WP_017186167.1